# Cell cycle organisation > germline development

Organism: Oryza alta
Source: MapMan bin assignment (PLAZA 5.0)

Cell cycle organisation > germline development > male germ cell division (9):
GWHGAZTO065660, GWHGAZTO035777, GWHGAZTO017816, GWHGAZTO030779, GWHGAZTO084709, GWHGAZTO080432, GWHGAZTO013738, GWHGAZTO007208, GWHGAZTO095983

Cell cycle organisation > germline development > gamete fusion (8):
- GWHGAZTO001977
- GWHGAZTO010627
- GWHGAZTO019842
- GWHGAZTO023556
- GWHGAZTO033631
- GWHGAZTO051435
- GWHGAZTO052367
- GWHGAZTO097869

Cell cycle organisation > germline development > embryogenesis (12):
GWHGAZTO005531 GWHGAZTO051590 GWHGAZTO045491 GWHGAZTO098011 GWHGAZTO056099 GWHGAZTO057860 GWHGAZTO027045 GWHGAZTO076921 GWHGAZTO092968 GWHGAZTO064507 GWHGAZTO003726 GWHGAZTO012465

Identifier: 13.7
Parent bin: Cell cycle organisation
Child terms with annotated genes: Cell cycle organisation > germline development > male germ cell division (9); Cell cycle organisation > germline development > gamete fusion (8); Cell cycle organisation > germline development > embryogenesis (12)
